Pathway: Acarbose and validamycin biosynthesis - Flavobacterium faecale
KEGG pathway ffa00525
Organism: Flavobacterium faecale (Prokaryotes > Bacteria > Bacteroidota > Flavobacterium)
Projected from a reference pathway through KEGG orthologs, so not all of it need apply to this organism.
Class: Metabolism > Biosynthesis of other secondary metabolites

## Reactions
- D-Glucose 1-phosphate => dTDP-glucose. dTTP + D-Glucose 1-phosphate <=> Diphosphate + dTDP-glucose (R02328, EC 2.7.7.24). Catalysed by glucose-1-phosphate thymidylyltransferase: FFWV33_07795, FFWV33_04255.
- dTDP-glucose => dTDP-4-oxo-6-deoxy-D-glucose. dTDP-glucose <=> dTDP-4-oxo-6-deoxy-D-glucose + H2O (R06513, EC 4.2.1.46). Catalysed by dTDP-glucose 4,6-dehydratase: FFWV33_07675.
